Pathway: Glycerolipid metabolism - Lacrimispora xylanolytica
KEGG pathway lxa00561
Organism: Lacrimispora xylanolytica (Prokaryotes > Bacteria > Clostridia > Lacrimispora)
Derived from the reference map by orthology, which does not show that the pathway is active here.
Class: Metabolism > Lipid metabolism

Reactions
  Glycerol => sn-Glycerol 3-phosphate. ATP + Glycerol <=> ADP + sn-Glycerol 3-phosphate (R00847, EC 2.7.1.30). Catalysed by glycerol kinase: glpK (OW255_01125), glpK (OW255_19245).
  Digalactosyl-diacylglycerol => 1,2-Diacyl-3-beta-D-galactosyl-sn-glycerol. Digalactosyl-diacylglycerol + H2O <=> 1,2-Diacyl-3-beta-D-galactosyl-sn-glycerol + D-Galactose (R04470, EC 3.2.1.22). Catalysed by alpha-galactosidase: OW255_19310; alpha-galactosidase: OW255_05955, OW255_19285.
  Glycerol <=> Glycerone. Glycerol + NAD+ <=> Glycerone + NADH + H+ (R01034, EC 1.1.1.6). Catalysed by glycerol dehydrogenase: OW255_08040.
  D-Glyceraldehyde <=> D-Glycerate. D-Glyceraldehyde + NAD+ + H2O <=> D-Glycerate + NADH + H+ (R01752, EC 1.2.1.3). Catalysed by aldehyde dehydrogenase (NAD+): OW255_01500.
  D-Glycerate => 2-Phospho-D-glycerate. D-Glycerate + ATP <=> 2-Phospho-D-glycerate + ADP (R08572, EC 2.7.1.165). Catalysed by glycerate 2-kinase: OW255_16580.
  Glycerol <=> D-Glyceraldehyde. Glycerol + NADP+ <=> D-Glyceraldehyde + NADPH + H+ (R01041, EC 1.1.1.2). Catalysed by alcohol dehydrogenase (NADP+): OW255_02435.
  Acyl-[acyl-carrier protein] => Acyl phosphate. Acyl-[acyl-carrier protein] + Orthophosphate <=> Acyl phosphate + Acyl-carrier protein (R12240, EC 2.3.1.274). Catalysed by phosphate acyltransferase: plsX (OW255_11415).
